RNA biosynthesis > RNA polymerase II-dependent transcription > transcription co-activation > TFIId complex > TATA-box-binding component
Glycine max, MapMan bin assignment (PLAZA 5.0)

Identifier: 15.3.4.2.1
Parent bin: RNA biosynthesis > RNA polymerase II-dependent transcription > transcription co-activation > TFIId complex

Genes assigned to this bin (6):
LOC100804848, LOC100810845, LOC100790566, Glyma.02G057100, LOC100810213, TBP1
